One subsystem of EMBL GEMs Polynucleobacter asymbioticus QLW P1DMWA 1, a genome-scale metabolic model of Polynucleobacter asymbioticus QLW P1DMWA 1: 13 reactions and 15 genes.
The model file names no subsystems; reactions are grouped by the subsystem or pathway that their identifiers have in BiGG, VMH, KEGG or MetaCyc, so a group may be only a fragment of its pathway.

1. Aspartate-semialdehyde dehydrogenase, EC 1.2.1.11
   L-Aspartate 4-semialdehyde + NADP+ + Phosphate <=> 4-Phospho-L-aspartate + H+ + NADPH  (cytosol)
   Genes: WP_011902611.1

2. Aspartate kinase, EC 2.7.2.4
   L-Aspartate + ATP <=> 4-Phospho-L-aspartate + ADP  (cytosol)
   Genes: WP_011902705.1

3. L-allo-threonine dehydrogenase, EC 1.1.1.381
   L-Allo-threonine + NADP+ <=> L-2-Amino-3-oxobutanoate + H+ + NADPH  (cytosol)
   Genes: WP_011902218.1

4. Dihydrodipicolinate synthase
   L-Aspartate 4-semialdehyde + Pyruvate => 2,3-Dihydrodipicolinate + H+ + 2 H2O  (cytosol)
   Genes: WP_011902314.1 or WP_048812239.1

5. Dihydrodipicolinate reductase (NADPH), EC 1.3.1.26
   2,3-Dihydrodipicolinate + H+ + NADPH => NADP+ + 2,3,4,5-Tetrahydrodipicolinate  (cytosol)
   Genes: WP_048812194.1

6. Tetrahydrodipicolinate succinylase, EC 2.3.1.117
   H2O + Succinyl-CoA + 2,3,4,5-Tetrahydrodipicolinate => CoA + N-Succinyl-2-L-amino-6-oxoheptanedioate  (cytosol)
   Genes: WP_011902160.1 or WP_011903295.1

7. Succinyldiaminopimelate transaminase, EC 2.6.1.17
   2-Oxoglutarate + N-Succinyl-LL-2,6-diaminoheptanedioate <=> L-Glutamate + N-Succinyl-2-L-amino-6-oxoheptanedioate  (cytosol)
   Genes: WP_011903561.1

8. Homoserine kinase, EC 2.7.1.39
   ATP + L-Homoserine => ADP + H+ + O-Phospho-L-homoserine  (cytosol)
   Genes: WP_011903549.1

9. Threonine synthase, EC 4.2.3.1
   H2O + O-Phospho-L-homoserine => Phosphate + L-Threonine  (cytosol)
   Genes: WP_011902284.1

10. Succinyl-diaminopimelate desuccinylase, EC 3.5.1.18
   H2O + N-Succinyl-LL-2,6-diaminoheptanedioate => LL-2,6-Diaminoheptanedioate + Succinate  (cytosol)
   Genes: WP_011903296.1

11. Diaminopimelate epimerase, EC 5.1.1.7
   LL-2,6-Diaminoheptanedioate <=> Meso-2,6-Diaminoheptanedioate  (cytosol)
   Genes: WP_071539864.1

12. Diaminopimelate decarboxylase, EC 4.1.1.20
   Meso-2,6-Diaminoheptanedioate + H+ => CO2 + L-Lysine  (cytosol)
   Genes: WP_011901933.1

13. Lysine decarboxylase, EC 4.1.1.18
   H+ + L-Lysine => 1,5-Diaminopentane + CO2  (cytosol)
   Genes: WP_011902494.1

Genes: WP_011902611.1, WP_011902705.1, WP_011902218.1, WP_011901933.1, WP_071539864.1, WP_048812194.1, WP_011902314.1, WP_048812239.1, WP_011903549.1, WP_011902494.1, WP_011903296.1, WP_011903561.1, WP_011902160.1, WP_011903295.1, WP_011902284.1

Subsystem: Threonine and Lysine Metabolism